Organism: Marchantia polymorpha
Source: MapMan bin assignment (PLAZA 5.0)

Genes assigned to this bin (1):
- Mapoly0127s0040

MapMan bin: Amino acid metabolism > degradation > branched-chain amino acid > branched-chain alpha-keto acid dehydrogenase complex > lipoamide acyltransferase component E2
Identifier: 4.2.7.2.2
Parent bin: Amino acid metabolism > degradation > branched-chain amino acid > branched-chain alpha-keto acid dehydrogenase complex
